Alanine and Aspartate Metabolism in Vibrio natriegens NBRC 15636 = ATCC 14048 = DSM 759
Subsystem of modelBCMVA (27410/27410-2020-group-project-group-7_vibrio-natriegens), a genome-scale metabolic model of Vibrio natriegens NBRC 15636 = ATCC 14048 = DSM 759. It holds 10 reactions and 14 genes.
The model file names no subsystems; reactions are grouped by the subsystem or pathway that their identifiers have in BiGG, VMH, KEGG or MetaCyc, so a group may be only a fragment of its pathway.

1. Alanine racemase, EC 5.1.1.1
   L-Alanine ⇌ D-Alanine  (cytosol)
   Genes: WP_020334606.1

2. D-Amino acid dehydrogenase, EC 1.4.99.1
   D-Alanine + Flavin adenine dinucleotide oxidized + H2O → Flavin adenine dinucleotide reduced + Ammonium + Pyruvate  (cytosol)
   Genes: WP_020333659.1

3. L-alanine transaminase, EC 2.6.1.2
   2-Oxoglutarate + L-Alanine ⇌ L-Glutamate + Pyruvate  (cytosol)
   Genes: WP_014231230.1 or WP_020334139.1 or WP_031334744.1

4. Aspartate transaminase, EC 2.6.1.1
   2-Oxoglutarate + L-Aspartate ⇌ L-Glutamate + Oxaloacetate  (cytosol)
   Genes: WP_014232358.1 or WP_020333866.1 or WP_020334368.1 or WP_031334744.1

5. E L-alanine-alpha-keto acid aminotransferase, EC 2.6.1.12
   L-Alanine + Oxaloacetate ⇌ L-Aspartate + Pyruvate  (cytosol)
   Genes: WP_020334524.1

6. Asparagine synthase (glutamine-hydrolysing), EC 6.3.5.4
   L-Aspartate + ATP + L-Glutamine + H2O → AMP + L-Asparagine + L-Glutamate + H+ + Diphosphate  (cytosol)
   Genes: WP_020333366.1

7. L-asparaginase, EC 3.5.1.38
   L-Asparagine + H2O → L-Aspartate + Ammonium  (cytosol)
   Genes: WP_020334548.1 or WP_024373075.1

8. L-aspartase, EC 4.3.1.1
   L-Aspartate → Fumarate + Ammonium  (cytosol)
   Genes: WP_020336214.1

9. Aspartate semialdehyde dehydrogenase  irreversible, EC 1.2.1.11
   4-Phospho-L-aspartate + H+ + Nicotinamide adenine dinucleotide phosphate - reduced → L-Aspartate 4-semialdehyde + Nicotinamide adenine dinucleotide phosphate + Phosphate  (cytosol)
   Genes: WP_014232557.1

10. L-asparaginase, EC 3.5.1.38
   L-Asparagine + H2O → L-Aspartate + Ammonium  (periplasm)
   Genes: WP_020334548.1